LOC_Os04g46060 targets
Oryza sativa Japonica Group, PlantRegMap

Family: WRKY
Method: promoter motif matches that lie in conserved elements or pass the FunTFBS conservation filter

Targets with a functional binding site (FunTFBS) (15):
LOC_Os12g39120, LOC_Os07g07400, LOC_Os08g01960, LOC_Os01g02170, LOC_Os04g35160, LOC_Os07g07410, LOC_Os04g03920, LOC_Os03g53190, LOC_Os12g32790, LOC_Os02g09960, LOC_Os02g38480, LOC_Os02g52890, LOC_Os03g26000, LOC_Os03g03180, LOC_Os05g49050

Targets with a motif in a conserved element (48):
LOC_Os01g61240, LOC_Os01g61510, LOC_Os01g73730, LOC_Os02g03930, LOC_Os02g05840, LOC_Os02g05920, LOC_Os02g06930, LOC_Os02g11020, LOC_Os03g17250, LOC_Os03g21720, LOC_Os03g29410, LOC_Os03g43850, LOC_Os03g52650, LOC_Os03g60820, LOC_Os03g61060, LOC_Os03g61100, LOC_Os03g61500, LOC_Os03g61530, LOC_Os04g01910, LOC_Os04g19960, LOC_Os04g34940, LOC_Os04g37790, LOC_Os05g20630, LOC_Os05g31140, LOC_Os05g38030,
LOC_Os06g06360, LOC_Os06g19020, LOC_Os07g03240, LOC_Os07g34220, LOC_Os07g37300, LOC_Os07g45550, LOC_Os07g46030, LOC_Os07g47530, LOC_Os08g05590, LOC_Os08g13980, LOC_Os08g23270, LOC_Os08g27740, LOC_Os08g29580, LOC_Os08g44590, LOC_Os09g12560, LOC_Os09g30290, LOC_Os10g11034, LOC_Os10g37920, LOC_Os11g05240, LOC_Os11g39830, LOC_Os11g43410, LOC_Os12g38650, LOC_Os12g40570
